One subsystem of Lelliottia_amnigena_S34_bc34_testmultiplegenomes (TheMEMOLab/SalmonMicrobialGenomeAtlas_SMGA), a genome-scale metabolic model of Lelliottia amnigena: 25 reactions and 38 genes.

- ATP + 2-deoxy-D-ribose => 2-deoxy-D-ribose 5-phosphate(2-) + ADP + H+ in the cytosol. Deoxyribokinase (EC 2.7.1.15), encoded by Lelliottia_amnigena_S34_bc34__testmultiplegenomes.RAST.CDS.4785 or Lelliottia_amnigena_S34_bc34__testmultiplegenomes.RAST.CDS.4784.
- 2-deoxy-D-ribose 5-phosphate(2-) <=> Acetaldehyde + Glyceraldehyde 3-phosphate in the cytosol. 2-Deoxy-D-ribose-5-phosphate acetaldehyde-lyase, encoded by Lelliottia_amnigena_S34_bc34__testmultiplegenomes.RAST.CDS.5540.
- 2-Dehydro-3-deoxy-D-gluconate 6-phosphate <=> Glyceraldehyde 3-phosphate + Pyruvate in the cytosol. 2-dehydro-3-deoxy-D-gluconate-6-phosphate, encoded by Lelliottia_amnigena_S34_bc34__testmultiplegenomes.RAST.CDS.2353.
- Glyceraldehyde 3-phosphate + Sedoheptulose 7-phosphate <=> D-Erythrose 4-phosphate + D-Fructose 6-phosphate in the cytosol. Transaldolase (EC 2.2.1.2), encoded by Lelliottia_amnigena_S34_bc34__testmultiplegenomes.RAST.CDS.5580 or Lelliottia_amnigena_S34_bc34__testmultiplegenomes.RAST.CDS.3115.
- Sedoheptulose 1,7-bisphosphate <=> Dihydroxyacetone phosphate + D-Erythrose 4-phosphate in the cytosol. Sedoheptulose 1,7-bisphosphate D-glyceraldehyde-3-phosphate-lyase (EC 4.1.2, 4.1.2.13), encoded by (Lelliottia_amnigena_S34_bc34__testmultiplegenomes.RAST.CDS.3737 or Lelliottia_amnigena_S34_bc34__testmultiplegenomes.RAST.CDS.3738) or Lelliottia_amnigena_S34_bc34__testmultiplegenomes.RAST.CDS.2802.
- D-Erythrose 4-phosphate + D-xylulose 5-phosphate(2-) <=> D-Fructose 6-phosphate + Glyceraldehyde 3-phosphate in the cytosol. Transketolase (EC 2.2.1.1), encoded by (Lelliottia_amnigena_S34_bc34__testmultiplegenomes.RAST.CDS.3743 or Lelliottia_amnigena_S34_bc34__testmultiplegenomes.RAST.CDS.3116 or Lelliottia_amnigena_S34_bc34__testmultiplegenomes.RAST.CDS.3742) or Lelliottia_amnigena_S34_bc34__testmultiplegenomes.RAST.CDS.2997 or Lelliottia_amnigena_S34_bc34__testmultiplegenomes.RAST.CDS.2998.
- alpha-D-Ribose 5-phosphate + D-xylulose 5-phosphate(2-) <=> Glyceraldehyde 3-phosphate + Sedoheptulose 7-phosphate in the cytosol. Transketolase (EC 2.2.1.1), encoded by (Lelliottia_amnigena_S34_bc34__testmultiplegenomes.RAST.CDS.3116 or Lelliottia_amnigena_S34_bc34__testmultiplegenomes.RAST.CDS.3742 or Lelliottia_amnigena_S34_bc34__testmultiplegenomes.RAST.CDS.3743) or Lelliottia_amnigena_S34_bc34__testmultiplegenomes.RAST.CDS.2997 or Lelliottia_amnigena_S34_bc34__testmultiplegenomes.RAST.CDS.2998.
- ATP + Sedoheptulose 7-phosphate => ADP + H+ + Sedoheptulose 1,7-bisphosphate in the cytosol. ATPSedoheptulose 7-phosphate 1-phosphotransferase (EC 2.7.1, 2.7.1.11), encoded by Lelliottia_amnigena_S34_bc34__testmultiplegenomes.RAST.CDS.4696.
- 2-Deoxy-D-ribose 1-phosphate <=> 2-deoxy-D-ribose 5-phosphate(2-) in the cytosol. 2-Deoxy-D-Ribose 1-Phosphate 1, 5-Phosphomutase Ec:5.4.2.7, encoded by Lelliottia_amnigena_S34_bc34__testmultiplegenomes.RAST.CDS.5543 or Lelliottia_amnigena_S34_bc34__testmultiplegenomes.RAST.CDS.5542 or Lelliottia_amnigena_S34_bc34__testmultiplegenomes.RAST.CDS.5544.
- D-Glucose 6-phosphate + NADP+ <=> 6-phospho-D-glucono-1,5-lactone + H+ + NADPH in the cytosol. Glucose 6-Phosphate Dehydrogenase (EC 1.1.1.363, 1.1.1.49), encoded by Lelliottia_amnigena_S34_bc34__testmultiplegenomes.RAST.CDS.2360 or Lelliottia_amnigena_S34_bc34__testmultiplegenomes.RAST.CDS.2359.
- 6-phospho-D-glucono-1,5-lactone + H2O => 6-Phospho-D-gluconate + H+ in the cytosol. 6-Phosphogluconolactonase (EC 3.1.1.31), encoded by Lelliottia_amnigena_S34_bc34__testmultiplegenomes.RAST.CDS.350 or Lelliottia_amnigena_S34_bc34__testmultiplegenomes.RAST.CDS.349.
- 6-Phospho-D-gluconate => 2-Dehydro-3-deoxy-D-gluconate 6-phosphate + H2O in the cytosol. 6-phosphogluconate dehydratase (EC 4.2.1.12), encoded by Lelliottia_amnigena_S34_bc34__testmultiplegenomes.RAST.CDS.2356 or Lelliottia_amnigena_S34_bc34__testmultiplegenomes.RAST.CDS.2358 or Lelliottia_amnigena_S34_bc34__testmultiplegenomes.RAST.CDS.2357 or Lelliottia_amnigena_S34_bc34__testmultiplegenomes.RAST.CDS.2355 or Lelliottia_amnigena_S34_bc34__testmultiplegenomes.RAST.CDS.2354.
- 6-Phospho-D-gluconate + NADP+ => CO2 + NADPH + D-ribulose 5-phosphate(2-) in the cytosol. Phosphogluconate Dehydrogenase (EC 1.1.1.351, 1.1.1.44), encoded by Lelliottia_amnigena_S34_bc34__testmultiplegenomes.RAST.CDS.2719 or Lelliottia_amnigena_S34_bc34__testmultiplegenomes.RAST.CDS.2719.
- D-ribulose 5-phosphate(2-) <=> D-xylulose 5-phosphate(2-) in the cytosol. Ribulose 5-Phosphate 3-Epimerase (EC 5.1.3.1), encoded by Lelliottia_amnigena_S34_bc34__testmultiplegenomes.RAST.CDS.4319.
- alpha-D-Ribose 5-phosphate <=> D-ribulose 5-phosphate(2-) in the cytosol. Ribose-5-Phosphate Isomerase (EC 5.3.1.6), encoded by Lelliottia_amnigena_S34_bc34__testmultiplegenomes.RAST.CDS.3730.
- 6-Phospho-D-gluconate + NAD+ => CO2 + NADH + D-ribulose 5-phosphate(2-) in the cytosol. phosphogluconate dehydrogenase, NAD-dependent, encoded by Lelliottia_amnigena_S34_bc34__testmultiplegenomes.RAST.CDS.2719.
- D-glucose [extracellular space] + H2O [extracellular space] + Ubiquinone-8 [cytosol] => D-gluconate [extracellular space] + H+ [extracellular space] + Ubiquinol-8 [cytosol]. Glucose dehydrogenase (ubiquinone-8 as acceptor), encoded by Lelliottia_amnigena_S34_bc34__testmultiplegenomes.RAST.CDS.463 or Lelliottia_amnigena_S34_bc34__testmultiplegenomes.RAST.CDS.5715.
- ATP + D-gluconate => 6-Phospho-D-gluconate + ADP + H+ in the cytosol. gluconokinase (EC 2.7.1.12), encoded by Lelliottia_amnigena_S34_bc34__testmultiplegenomes.RAST.CDS.4400.
- alpha-D-Ribose 1-phosphate <=> alpha-D-Ribose 5-phosphate in the cytosol. Phosphopentomutase (EC 5.4.2, 5.4.2.2, 5.4.2.7), encoded by Lelliottia_amnigena_S34_bc34__testmultiplegenomes.RAST.CDS.5544 or Lelliottia_amnigena_S34_bc34__testmultiplegenomes.RAST.CDS.5542 or Lelliottia_amnigena_S34_bc34__testmultiplegenomes.RAST.CDS.5543.
- ATP + alpha-D-Ribose 5-phosphate <=> AMP + H+ + 5-Phospho-alpha-D-ribose 1-diphosphate in the cytosol. Phosphoribosylpyrophosphate Synthetase (EC 2.7.6.1), encoded by Lelliottia_amnigena_S34_bc34__testmultiplegenomes.RAST.CDS.2201.
- ATP + D-Ribose 1,5-bisphosphate => ADP + 5-Phospho-alpha-D-ribose 1-diphosphate in the cytosol. ribose-1,5-bisphosphokinase (EC 2.7.4.23), encoded by Lelliottia_amnigena_S34_bc34__testmultiplegenomes.RAST.CDS.5215.
- ATP + D-ribose => ADP + H+ + alpha-D-Ribose 5-phosphate in the cytosol. Ribokinase (EC 2.7.1.15), encoded by Lelliottia_amnigena_S34_bc34__testmultiplegenomes.RAST.CDS.4784 or Lelliottia_amnigena_S34_bc34__testmultiplegenomes.RAST.CDS.4785.
- ATP + D-ribulose => ADP + H+ + D-ribulose 5-phosphate(2-) in the cytosol. D-Ribulokinase, encoded by Lelliottia_amnigena_S34_bc34__testmultiplegenomes.RAST.CDS.5635 or Lelliottia_amnigena_S34_bc34__testmultiplegenomes.RAST.CDS.5636.
- ATP + L-Ribulose => ADP + H+ + L-Ribulose 5-phosphate in the cytosol. L-ribulokinase (L-ribulose) (EC 2.7.1.16), encoded by Lelliottia_amnigena_S34_bc34__testmultiplegenomes.RAST.CDS.5636 or Lelliottia_amnigena_S34_bc34__testmultiplegenomes.RAST.CDS.5635.
- ATP + D-xylulose => ADP + H+ + D-xylulose 5-phosphate(2-) in the cytosol. Xylulokinase (EC 2.7.1.17), encoded by Lelliottia_amnigena_S34_bc34__testmultiplegenomes.RAST.CDS.5026.

Genes: Lelliottia_amnigena_S34_bc34__testmultiplegenomes.RAST.CDS.4785, Lelliottia_amnigena_S34_bc34__testmultiplegenomes.RAST.CDS.4784, Lelliottia_amnigena_S34_bc34__testmultiplegenomes.RAST.CDS.5540, Lelliottia_amnigena_S34_bc34__testmultiplegenomes.RAST.CDS.2353, Lelliottia_amnigena_S34_bc34__testmultiplegenomes.RAST.CDS.2356, Lelliottia_amnigena_S34_bc34__testmultiplegenomes.RAST.CDS.2358, Lelliottia_amnigena_S34_bc34__testmultiplegenomes.RAST.CDS.2357, Lelliottia_amnigena_S34_bc34__testmultiplegenomes.RAST.CDS.2355, Lelliottia_amnigena_S34_bc34__testmultiplegenomes.RAST.CDS.2354, Lelliottia_amnigena_S34_bc34__testmultiplegenomes.RAST.CDS.3737, Lelliottia_amnigena_S34_bc34__testmultiplegenomes.RAST.CDS.3738, Lelliottia_amnigena_S34_bc34__testmultiplegenomes.RAST.CDS.2802, Lelliottia_amnigena_S34_bc34__testmultiplegenomes.RAST.CDS.2360, Lelliottia_amnigena_S34_bc34__testmultiplegenomes.RAST.CDS.2359, Lelliottia_amnigena_S34_bc34__testmultiplegenomes.RAST.CDS.463, Lelliottia_amnigena_S34_bc34__testmultiplegenomes.RAST.CDS.5715, Lelliottia_amnigena_S34_bc34__testmultiplegenomes.RAST.CDS.2719, Lelliottia_amnigena_S34_bc34__testmultiplegenomes.RAST.CDS.4400, Lelliottia_amnigena_S34_bc34__testmultiplegenomes.RAST.CDS.4696, Lelliottia_amnigena_S34_bc34__testmultiplegenomes.RAST.CDS.350, Lelliottia_amnigena_S34_bc34__testmultiplegenomes.RAST.CDS.349, Lelliottia_amnigena_S34_bc34__testmultiplegenomes.RAST.CDS.5544, Lelliottia_amnigena_S34_bc34__testmultiplegenomes.RAST.CDS.5542, Lelliottia_amnigena_S34_bc34__testmultiplegenomes.RAST.CDS.5543, Lelliottia_amnigena_S34_bc34__testmultiplegenomes.RAST.CDS.2201, Lelliottia_amnigena_S34_bc34__testmultiplegenomes.RAST.CDS.5215, Lelliottia_amnigena_S34_bc34__testmultiplegenomes.RAST.CDS.5635, Lelliottia_amnigena_S34_bc34__testmultiplegenomes.RAST.CDS.5636, Lelliottia_amnigena_S34_bc34__testmultiplegenomes.RAST.CDS.4319, Lelliottia_amnigena_S34_bc34__testmultiplegenomes.RAST.CDS.3730, Lelliottia_amnigena_S34_bc34__testmultiplegenomes.RAST.CDS.5580, Lelliottia_amnigena_S34_bc34__testmultiplegenomes.RAST.CDS.3115, Lelliottia_amnigena_S34_bc34__testmultiplegenomes.RAST.CDS.3116, Lelliottia_amnigena_S34_bc34__testmultiplegenomes.RAST.CDS.3742, Lelliottia_amnigena_S34_bc34__testmultiplegenomes.RAST.CDS.3743, Lelliottia_amnigena_S34_bc34__testmultiplegenomes.RAST.CDS.2997, Lelliottia_amnigena_S34_bc34__testmultiplegenomes.RAST.CDS.2998, Lelliottia_amnigena_S34_bc34__testmultiplegenomes.RAST.CDS.5026

Subsystem: Pentose phosphate pathway